# Predicted complex GOLGA6L2-GOLGA6L6
Organism: Homo sapiens
Complex Portal accession: CPX-12580

Components:
1. GOLGA6L6 (Golgin subfamily A member 6-like protein 6, UniProt A8MZA4)
2. GOLGA6L2 (Golgin subfamily A member 6-like protein 2, UniProt Q8N9W4)

hu.MAP: huMAP3_04330.1
Evidence: machine learning method evidence used in automatic assertion (ECO:0008004)